Pathway: Cyanoamino acid metabolism - Kribbella sp. CA-293567
KEGG pathway kri00460
Organism: Kribbella sp. CA-293567 (Prokaryotes > Bacteria > Actinomycetota > Kribbella)
Genes are placed on KEGG's reference pathway by orthology. The organism may not use every step.
Only part of this genome's gene assignments is listed here.
Class: Metabolism > Metabolism of other amino acids

Reactions
alpha-Aminopropiononitrile => Alanine. alpha-Aminopropiononitrile + 2 H2O <=> Alanine + Ammonia (R03542, EC 3.5.5.1). Catalysed by nitrilase: OX958_20500.
gamma-Amino-gamma-cyanobutanoate => Glutamate. gamma-Amino-gamma-cyanobutanoate + 2 H2O <=> Glutamate + Ammonia (R01887, EC 3.5.5.1). Catalysed by nitrilase: OX958_20500.
Dhurrin => (S)-4-Hydroxymandelonitrile. Dhurrin + H2O <=> (S)-4-Hydroxymandelonitrile + beta-D-Glucose (R10035, EC 3.2.1.21). Catalysed by beta-glucosidase: OX958_05205, OX958_27260.
Prunasin => Mandelonitrile. Prunasin + H2O <=> Mandelonitrile + D-Glucose (R02558, EC 3.2.1.21). Catalysed by beta-glucosidase: OX958_05205, OX958_27260.
Amygdalin => Prunasin. Prunasin + D-Glucose <=> Amygdalin + H2O (R02985, EC 3.2.1.21). Catalysed by beta-glucosidase: OX958_05205, OX958_27260.
Lotaustralin => (2R)-2-Hydroxy-2-methylbutanenitrile. Lotaustralin + H2O <=> (2R)-2-Hydroxy-2-methylbutanenitrile + beta-D-Glucose (R10039, EC 3.2.1.21). Catalysed by beta-glucosidase: OX958_05205, OX958_27260.
Linamarin => Acetone cyanohydrin. Linamarin + H2O <=> Acetone cyanohydrin + beta-D-Glucose (R10040, EC 3.2.1.21). Catalysed by beta-glucosidase: OX958_05205, OX958_27260.
